Organism: Actinoplanes friuliensis DSM 7358. Proteins placed by automatic annotation (unreviewed entries).

Sub-pathway: 3,4-dihydroxybenzoate from 3-dehydroquinate
Step 2 of 2: 3-dehydroshikimate dehydratase (EC 4.2.1.118). Genes: AFR_16060 (U5VX90)
  3-dehydroshikimate = 3,4-dihydroxybenzoate + H2O [RHEA:24848]

Pathway: 3,4-dihydroxybenzoate biosynthesis (aromatic compound metabolism) in Actinoplanes friuliensis DSM 7358.
